Organism: Oryza sativa Kitaake
Source: MapMan bin assignment (PLAZA 5.0)

Genes assigned to this bin (3):
- OsKitaake09g112300
- OsKitaake07g109800
- OsKitaake08g008300

MapMan bin: Lipid metabolism > lipid degradation > phospholipase activities > phospholipase A1 activities > phospholipase A1 (PA-PLA1)
Identifier: 5.7.2.1.2
Parent bin: Lipid metabolism > lipid degradation > phospholipase activities > phospholipase A1 activities
